A KEGG organism pathway
Organism: Paraoerskovia sediminicola (Prokaryotes > Bacteria > Actinomycetota > Paraoerskovia)
The steps and any description are KEGG's general ones. This genome's genes are matched to them by orthology.

Reactions
  3-Vinylcatechol => 2-Hydroxy-6-oxoocta-2,4,7-trienoate. 3-Vinylcatechol + Oxygen <=> 2-Hydroxy-6-oxoocta-2,4,7-trienoate (R05404, EC 1.13.11.2). Catalysed by catechol 2,3-dioxygenase: GCM125_02890.
  Phenylacetaldehyde => Phenylacetic acid. Phenylacetaldehyde + NAD+ + H2O <=> Phenylacetic acid + NADH + H+ (R02536, EC 1.2.1.39). Catalysed by phenylacetaldehyde dehydrogenase: GCM125_13000.

Name of this pathway: Styrene degradation - Paraoerskovia sediminicola
KEGG pathway psek00643
Class: Metabolism > Xenobiotics biodegradation and metabolism
